Transport in Photobacterium phosphoreum (part 1 of 2)
Subsystem of Photobacterium_phosphoreum_A38_bc82__testmultiplegenomes.RAST.fbamodel (TheMEMOLab/SalmonMicrobialGenomeAtlas_SMGA), a genome-scale metabolic model of Photobacterium phosphoreum. It holds 153 reactions and 306 genes.
The model file names no subsystems; reactions are grouped by the subsystem or pathway that their identifiers have in BiGG, VMH, KEGG or MetaCyc, so a group may be only a fragment of its pathway.

- H+ [extracellular_0] + Fumarate [extracellular_0] <-> H+ [cytosol_0] + Fumarate [cytosol_0]. Transport of dicarboxylates extracellular (EC 2.A.56.-.-), encoded by Photobacterium_phosphoreum_A38_bc82__testmultiplegenomes.RAST.CDS.165 or Photobacterium_phosphoreum_A38_bc82__testmultiplegenomes.RAST.CDS.2193.
- 2 H+ [cytosol_0] + H2 [cytosol_0] + Ubiquinone-8 [cytosol_0] -> 2 H+ [extracellular_0] + Ubiquinol-8 [cytosol_0]. hydrogenase (ubiquinone-8: 2 protons) (periplasm) (EC 1.18.99.1), encoded by (Photobacterium_phosphoreum_A38_bc82__testmultiplegenomes.RAST.CDS.1490 or Photobacterium_phosphoreum_A38_bc82__testmultiplegenomes.RAST.CDS.1304 or Photobacterium_phosphoreum_A38_bc82__testmultiplegenomes.RAST.CDS.1302 or Photobacterium_phosphoreum_A38_bc82__testmultiplegenomes.RAST.CDS.1489 or Photobacterium_phosphoreum_A38_bc82__testmultiplegenomes.RAST.CDS.1303) and Photobacterium_phosphoreum_A38_bc82__testmultiplegenomes.RAST.CDS.4656 and Photobacterium_phosphoreum_A38_bc82__testmultiplegenomes.RAST.CDS.4657 and Photobacterium_phosphoreum_A38_bc82__testmultiplegenomes.RAST.CDS.4658 and Photobacterium_phosphoreum_A38_bc82__testmultiplegenomes.RAST.CDS.4659.
- NADH [cytosol_0] + NADP [cytosol_0] + 2 H+ [extracellular_0] -> NAD [cytosol_0] + NADPH [cytosol_0] + 2 H+ [cytosol_0]. NAD(P) transhydrogenase (periplasm) (EC 1.6.1.1), encoded by (Photobacterium_phosphoreum_A38_bc82__testmultiplegenomes.RAST.CDS.4275 or Photobacterium_phosphoreum_A38_bc82__testmultiplegenomes.RAST.CDS.4274 or Photobacterium_phosphoreum_A38_bc82__testmultiplegenomes.RAST.CDS.4276) or Photobacterium_phosphoreum_A38_bc82__testmultiplegenomes.RAST.CDS.4273 or (Photobacterium_phosphoreum_A38_bc82__testmultiplegenomes.RAST.CDS.4275 or Photobacterium_phosphoreum_A38_bc82__testmultiplegenomes.RAST.CDS.4276 or Photobacterium_phosphoreum_A38_bc82__testmultiplegenomes.RAST.CDS.4274) or (Photobacterium_phosphoreum_A38_bc82__testmultiplegenomes.RAST.CDS.2257 or Photobacterium_phosphoreum_A38_bc82__testmultiplegenomes.RAST.CDS.2258).
- NH3 [extracellular_0] <-> NH3 [cytosol_0]. Ammonia transport via diffusion, encoded by Photobacterium_phosphoreum_A38_bc82__testmultiplegenomes.RAST.CDS.2892 or Photobacterium_phosphoreum_A38_bc82__testmultiplegenomes.RAST.CDS.2891.
- H2O [cytosol_0] + ATP [cytosol_0] + Phosphate [extracellular_0] -> ADP [cytosol_0] + 2 Phosphate [cytosol_0] + H+ [cytosol_0]. phosphate transporting ATPase (EC 3.6.3.27, 3.A.1.7.-, 7.3.2.1), encoded by (Photobacterium_phosphoreum_A38_bc82__testmultiplegenomes.RAST.CDS.317 or Photobacterium_phosphoreum_A38_bc82__testmultiplegenomes.RAST.CDS.4303 or Photobacterium_phosphoreum_A38_bc82__testmultiplegenomes.RAST.CDS.1754) or (Photobacterium_phosphoreum_A38_bc82__testmultiplegenomes.RAST.CDS.314 or Photobacterium_phosphoreum_A38_bc82__testmultiplegenomes.RAST.CDS.315 or Photobacterium_phosphoreum_A38_bc82__testmultiplegenomes.RAST.CDS.1748 or Photobacterium_phosphoreum_A38_bc82__testmultiplegenomes.RAST.CDS.316) or (Photobacterium_phosphoreum_A38_bc82__testmultiplegenomes.RAST.CDS.1744 or Photobacterium_phosphoreum_A38_bc82__testmultiplegenomes.RAST.CDS.312) or (Photobacterium_phosphoreum_A38_bc82__testmultiplegenomes.RAST.CDS.313 or Photobacterium_phosphoreum_A38_bc82__testmultiplegenomes.RAST.CDS.1745 or Photobacterium_phosphoreum_A38_bc82__testmultiplegenomes.RAST.CDS.1746 or Photobacterium_phosphoreum_A38_bc82__testmultiplegenomes.RAST.CDS.1747).
- Acetate [extracellular_0] + H+ [extracellular_0] <-> Acetate [cytosol_0] + H+ [cytosol_0]. acetate reversible transport via proton symport (EC 2.A.1.13.-), encoded by Photobacterium_phosphoreum_A38_bc82__testmultiplegenomes.RAST.CDS.1175 or Photobacterium_phosphoreum_A38_bc82__testmultiplegenomes.RAST.CDS.1174.
- NADH [cytosol_0] + 4.5 H+ [cytosol_0] + Ubiquinone-8 [cytosol_0] -> NAD [cytosol_0] + 3.5 H+ [extracellular_0] + Ubiquinol-8 [cytosol_0]. NADH dehydrogenase (ubiquinone-8 & 3.5 protons) (EC 1.6.5.3), encoded by Photobacterium_phosphoreum_A38_bc82__testmultiplegenomes.RAST.CDS.3879 and Photobacterium_phosphoreum_A38_bc82__testmultiplegenomes.RAST.CDS.3871 and (Photobacterium_phosphoreum_A38_bc82__testmultiplegenomes.RAST.CDS.3876 or Photobacterium_phosphoreum_A38_bc82__testmultiplegenomes.RAST.CDS.3875) and Photobacterium_phosphoreum_A38_bc82__testmultiplegenomes.RAST.CDS.3882 and Photobacterium_phosphoreum_A38_bc82__testmultiplegenomes.RAST.CDS.3874 and Photobacterium_phosphoreum_A38_bc82__testmultiplegenomes.RAST.CDS.3870 and Photobacterium_phosphoreum_A38_bc82__testmultiplegenomes.RAST.CDS.3873 and Photobacterium_phosphoreum_A38_bc82__testmultiplegenomes.RAST.CDS.3877 and (Photobacterium_phosphoreum_A38_bc82__testmultiplegenomes.RAST.CDS.3883 or Photobacterium_phosphoreum_A38_bc82__testmultiplegenomes.RAST.CDS.3884) and Photobacterium_phosphoreum_A38_bc82__testmultiplegenomes.RAST.CDS.3878 and Photobacterium_phosphoreum_A38_bc82__testmultiplegenomes.RAST.CDS.3871 and Photobacterium_phosphoreum_A38_bc82__testmultiplegenomes.RAST.CDS.3872 and Photobacterium_phosphoreum_A38_bc82__testmultiplegenomes.RAST.CDS.3869 and (Photobacterium_phosphoreum_A38_bc82__testmultiplegenomes.RAST.CDS.3880 or Photobacterium_phosphoreum_A38_bc82__testmultiplegenomes.RAST.CDS.3881).
- H+ [extracellular_0] + L-Lactate [extracellular_0] <-> H+ [cytosol_0] + L-Lactate [cytosol_0]. L-lactate reversible transport via proton symport, encoded by Photobacterium_phosphoreum_A38_bc82__testmultiplegenomes.RAST.CDS.1086.
- Phosphate [cytosol_0] + H+ [cytosol_0] -> Phosphate [extracellular_0] + H+ [extracellular_0]. Inorganic phosphate transporter (EC 2.A.20.-.-), encoded by Photobacterium_phosphoreum_A38_bc82__testmultiplegenomes.RAST.CDS.2028 or Photobacterium_phosphoreum_A38_bc82__testmultiplegenomes.RAST.CDS.2029.
- 2 H+ [cytosol_0] + Nitrate [cytosol_0] + Menaquinol 8 [cytosol_0] -> H2O [cytosol_0] + 2 H+ [extracellular_0] + Nitrite [cytosol_0] + Menaquinone 8 [cytosol_0]. Nitrate reductase (Menaquinol-8) (periplasm), encoded by (Photobacterium_phosphoreum_A38_bc82__testmultiplegenomes.RAST.CDS.1454 or Photobacterium_phosphoreum_A38_bc82__testmultiplegenomes.RAST.CDS.1453) or (Photobacterium_phosphoreum_A38_bc82__testmultiplegenomes.RAST.CDS.384 or Photobacterium_phosphoreum_A38_bc82__testmultiplegenomes.RAST.CDS.1450 or Photobacterium_phosphoreum_A38_bc82__testmultiplegenomes.RAST.CDS.385).
- 2 H+ [cytosol_0] + Nitrate [cytosol_0] + Ubiquinol-8 [cytosol_0] -> H2O [cytosol_0] + 2 H+ [extracellular_0] + Nitrite [cytosol_0] + Ubiquinone-8 [cytosol_0]. Nitrate reductase (Ubiquinol-8) (periplasm) (EC 1.7.99.4), encoded by (Photobacterium_phosphoreum_A38_bc82__testmultiplegenomes.RAST.CDS.1622 and Photobacterium_phosphoreum_A38_bc82__testmultiplegenomes.RAST.CDS.1623) or (Photobacterium_phosphoreum_A38_bc82__testmultiplegenomes.RAST.CDS.1453 or Photobacterium_phosphoreum_A38_bc82__testmultiplegenomes.RAST.CDS.1454).
- 2-Oxoglutarate [extracellular_0] + H+ [extracellular_0] <-> 2-Oxoglutarate [cytosol_0] + H+ [cytosol_0]. Transport of a ketoglutarate extracellular (EC 2.A.1.6.-), encoded by Photobacterium_phosphoreum_A38_bc82__testmultiplegenomes.RAST.CDS.4339.
- D-Glucose [extracellular_0] + Phosphoenolpyruvate [cytosol_0] -> Pyruvate [cytosol_0] + D-glucose-6-phosphate [cytosol_0]. D glucose transport via PEP Pyr PTS, encoded by (Photobacterium_phosphoreum_A38_bc82__testmultiplegenomes.RAST.CDS.1615 or Photobacterium_phosphoreum_A38_bc82__testmultiplegenomes.RAST.CDS.3454 or Photobacterium_phosphoreum_A38_bc82__testmultiplegenomes.RAST.CDS.3453) or (Photobacterium_phosphoreum_A38_bc82__testmultiplegenomes.RAST.CDS.2213 or Photobacterium_phosphoreum_A38_bc82__testmultiplegenomes.RAST.CDS.4076 or Photobacterium_phosphoreum_A38_bc82__testmultiplegenomes.RAST.CDS.2211 or Photobacterium_phosphoreum_A38_bc82__testmultiplegenomes.RAST.CDS.2212 or Photobacterium_phosphoreum_A38_bc82__testmultiplegenomes.RAST.CDS.197) or Photobacterium_phosphoreum_A38_bc82__testmultiplegenomes.RAST.CDS.1616 or Photobacterium_phosphoreum_A38_bc82__testmultiplegenomes.RAST.CDS.4034 or Photobacterium_phosphoreum_A38_bc82__testmultiplegenomes.RAST.CDS.1614 or (Photobacterium_phosphoreum_A38_bc82__testmultiplegenomes.RAST.CDS.197 or Photobacterium_phosphoreum_A38_bc82__testmultiplegenomes.RAST.CDS.2212 or Photobacterium_phosphoreum_A38_bc82__testmultiplegenomes.RAST.CDS.2211 or Photobacterium_phosphoreum_A38_bc82__testmultiplegenomes.RAST.CDS.4076 or Photobacterium_phosphoreum_A38_bc82__testmultiplegenomes.RAST.CDS.2213).
- Phosphoenolpyruvate [cytosol_0] + Salicin [extracellular_0] <-> Pyruvate [cytosol_0] + Salicin-6P [cytosol_0]. salicin transport via PEP:Pyr PTS, encoded by Photobacterium_phosphoreum_A38_bc82__testmultiplegenomes.RAST.CDS.3453 or Photobacterium_phosphoreum_A38_bc82__testmultiplegenomes.RAST.CDS.3454 or Photobacterium_phosphoreum_A38_bc82__testmultiplegenomes.RAST.CDS.1615.
- Phosphoenolpyruvate [cytosol_0] + GLUM [extracellular_0] <-> Pyruvate [cytosol_0] + D-Glucosamine phosphate [cytosol_0]. D-glucosamine transport via PEP:Pyr PTS, encoded by Photobacterium_phosphoreum_A38_bc82__testmultiplegenomes.RAST.CDS.3454 or Photobacterium_phosphoreum_A38_bc82__testmultiplegenomes.RAST.CDS.1615 or Photobacterium_phosphoreum_A38_bc82__testmultiplegenomes.RAST.CDS.3453.
- Phosphoenolpyruvate [cytosol_0] + D-Fructose [extracellular_0] <-> Pyruvate [cytosol_0] + D-fructose-1-phosphate [cytosol_0]. D-fructose transport via PEP:Pyr PTS, encoded by Photobacterium_phosphoreum_A38_bc82__testmultiplegenomes.RAST.CDS.942 or (Photobacterium_phosphoreum_A38_bc82__testmultiplegenomes.RAST.CDS.3454 or Photobacterium_phosphoreum_A38_bc82__testmultiplegenomes.RAST.CDS.1615 or Photobacterium_phosphoreum_A38_bc82__testmultiplegenomes.RAST.CDS.3453) or Photobacterium_phosphoreum_A38_bc82__testmultiplegenomes.RAST.CDS.942 or (Photobacterium_phosphoreum_A38_bc82__testmultiplegenomes.RAST.CDS.940 or Photobacterium_phosphoreum_A38_bc82__testmultiplegenomes.RAST.CDS.939) or (Photobacterium_phosphoreum_A38_bc82__testmultiplegenomes.RAST.CDS.939 or Photobacterium_phosphoreum_A38_bc82__testmultiplegenomes.RAST.CDS.4852 or Photobacterium_phosphoreum_A38_bc82__testmultiplegenomes.RAST.CDS.940).
- Phosphoenolpyruvate [cytosol_0] + D-Mannitol [extracellular_0] <-> Pyruvate [cytosol_0] + D-mannitol-1-phosphate [cytosol_0]. mannitol transport via PEP:Pyr PTS, encoded by Photobacterium_phosphoreum_A38_bc82__testmultiplegenomes.RAST.CDS.3453 or Photobacterium_phosphoreum_A38_bc82__testmultiplegenomes.RAST.CDS.1615 or Photobacterium_phosphoreum_A38_bc82__testmultiplegenomes.RAST.CDS.3454.
- Phosphoenolpyruvate [cytosol_0] + Maltose [extracellular_0] <-> Pyruvate [cytosol_0] + maltose-6-phosphate [cytosol_0]. maltose transport via PEP:Pyr PTS, encoded by (Photobacterium_phosphoreum_A38_bc82__testmultiplegenomes.RAST.CDS.1615 or Photobacterium_phosphoreum_A38_bc82__testmultiplegenomes.RAST.CDS.3454 or Photobacterium_phosphoreum_A38_bc82__testmultiplegenomes.RAST.CDS.3453) or (Photobacterium_phosphoreum_A38_bc82__testmultiplegenomes.RAST.CDS.4076 or Photobacterium_phosphoreum_A38_bc82__testmultiplegenomes.RAST.CDS.2213 or Photobacterium_phosphoreum_A38_bc82__testmultiplegenomes.RAST.CDS.2211 or Photobacterium_phosphoreum_A38_bc82__testmultiplegenomes.RAST.CDS.2212 or Photobacterium_phosphoreum_A38_bc82__testmultiplegenomes.RAST.CDS.197) or (Photobacterium_phosphoreum_A38_bc82__testmultiplegenomes.RAST.CDS.2212 or Photobacterium_phosphoreum_A38_bc82__testmultiplegenomes.RAST.CDS.197 or Photobacterium_phosphoreum_A38_bc82__testmultiplegenomes.RAST.CDS.2213 or Photobacterium_phosphoreum_A38_bc82__testmultiplegenomes.RAST.CDS.4076 or Photobacterium_phosphoreum_A38_bc82__testmultiplegenomes.RAST.CDS.2211).
- Phosphoenolpyruvate [cytosol_0] + Sucrose [extracellular_0] <-> Pyruvate [cytosol_0] + 6-Phosphosucrose [cytosol_0]. sucrose transport via PEP:Pyr PTS, encoded by Photobacterium_phosphoreum_A38_bc82__testmultiplegenomes.RAST.CDS.3454 or Photobacterium_phosphoreum_A38_bc82__testmultiplegenomes.RAST.CDS.1615 or Photobacterium_phosphoreum_A38_bc82__testmultiplegenomes.RAST.CDS.3453.
- Phosphoenolpyruvate [cytosol_0] + Dulcose [extracellular_0] <-> Pyruvate [cytosol_0] + Galactitol 1-phosphate [cytosol_0]. Galactitol transport via PEP:Pyr PTS, encoded by Photobacterium_phosphoreum_A38_bc82__testmultiplegenomes.RAST.CDS.3453 or Photobacterium_phosphoreum_A38_bc82__testmultiplegenomes.RAST.CDS.3454 or Photobacterium_phosphoreum_A38_bc82__testmultiplegenomes.RAST.CDS.1615.
- Phosphoenolpyruvate [cytosol_0] + N-Acetyl-D-glucosamine [extracellular_0] <-> Pyruvate [cytosol_0] + N-Acetyl-D-glucosamine 6-phosphate [cytosol_0]. N-Acetyl-D-glucosamine transport via PEP:Pyr PTS, encoded by Photobacterium_phosphoreum_A38_bc82__testmultiplegenomes.RAST.CDS.3453 or Photobacterium_phosphoreum_A38_bc82__testmultiplegenomes.RAST.CDS.1615 or Photobacterium_phosphoreum_A38_bc82__testmultiplegenomes.RAST.CDS.3454.
- Phosphoenolpyruvate [cytosol_0] + Ursin [extracellular_0] <-> Pyruvate [cytosol_0] + Arbutin-6P [cytosol_0]. arbutin transport via PEP:Pyr PTS, encoded by Photobacterium_phosphoreum_A38_bc82__testmultiplegenomes.RAST.CDS.1615 or Photobacterium_phosphoreum_A38_bc82__testmultiplegenomes.RAST.CDS.3454 or Photobacterium_phosphoreum_A38_bc82__testmultiplegenomes.RAST.CDS.3453.
- Phosphoenolpyruvate [cytosol_0] + Sorbitol [extracellular_0] <-> Pyruvate [cytosol_0] + Sorbitol 6-phosphate [cytosol_0]. D-sorbitol transport via PEP:Pyr PTS (periplasm), encoded by Photobacterium_phosphoreum_A38_bc82__testmultiplegenomes.RAST.CDS.1615 or Photobacterium_phosphoreum_A38_bc82__testmultiplegenomes.RAST.CDS.3454 or Photobacterium_phosphoreum_A38_bc82__testmultiplegenomes.RAST.CDS.3453.
- Phosphoenolpyruvate [cytosol_0] + D-Mannose [extracellular_0] <-> Pyruvate [cytosol_0] + D-mannose-6-phosphate [cytosol_0]. D-mannose transport via PEP:Pyr PTS, encoded by (Photobacterium_phosphoreum_A38_bc82__testmultiplegenomes.RAST.CDS.3454 or Photobacterium_phosphoreum_A38_bc82__testmultiplegenomes.RAST.CDS.1615 or Photobacterium_phosphoreum_A38_bc82__testmultiplegenomes.RAST.CDS.3453) or Photobacterium_phosphoreum_A38_bc82__testmultiplegenomes.RAST.CDS.3287 or Photobacterium_phosphoreum_A38_bc82__testmultiplegenomes.RAST.CDS.3287 or Photobacterium_phosphoreum_A38_bc82__testmultiplegenomes.RAST.CDS.3287.
- Phosphoenolpyruvate [cytosol_0] + TRHL [extracellular_0] <-> Pyruvate [cytosol_0] + Trehalose 6-phosphate [cytosol_0]. trehalose transport via PEP:Pyr PTS, encoded by Photobacterium_phosphoreum_A38_bc82__testmultiplegenomes.RAST.CDS.3453 or Photobacterium_phosphoreum_A38_bc82__testmultiplegenomes.RAST.CDS.1615 or Photobacterium_phosphoreum_A38_bc82__testmultiplegenomes.RAST.CDS.3454.
- Phosphoenolpyruvate [cytosol_0] + CELB [extracellular_0] <-> Pyruvate [cytosol_0] + cellobiose 6-phoshate [cytosol_0]. cellobiose transport via PEP:Pyr PTS, encoded by Photobacterium_phosphoreum_A38_bc82__testmultiplegenomes.RAST.CDS.3846.
- Phosphoenolpyruvate [cytosol_0] + N-Acetylmuramate [extracellular_0] <-> Pyruvate [cytosol_0] + MurNAc 6-phosphate [cytosol_0]. N-acetylmuramate transport via PEP:Pyr PTS (periplasm), encoded by Photobacterium_phosphoreum_A38_bc82__testmultiplegenomes.RAST.CDS.4057 or Photobacterium_phosphoreum_A38_bc82__testmultiplegenomes.RAST.CDS.4057.
- 2 Phosphate [cytosol_0] + D-mannose-6-phosphate [extracellular_0] <-> 2 Phosphate [extracellular_0] + D-mannose-6-phosphate [cytosol_0]. Mannose-6-phosphate transport via phosphate antiport (periplasm), encoded by Photobacterium_phosphoreum_A38_bc82__testmultiplegenomes.RAST.CDS.3495.
- 2 Phosphate [cytosol_0] + D-glucose-6-phosphate [extracellular_0] <-> 2 Phosphate [extracellular_0] + D-glucose-6-phosphate [cytosol_0]. Glucose-6-phosphate transport via phosphate antiport, encoded by Photobacterium_phosphoreum_A38_bc82__testmultiplegenomes.RAST.CDS.3495.
- Phosphate [extracellular_0] + 3 Na+ [extracellular_0] -> Phosphate [cytosol_0] + 3 Na+ [cytosol_0]. phosphate transport inout via three Na plus symporter (EC 2.A.58.-.-), encoded by Photobacterium_phosphoreum_A38_bc82__testmultiplegenomes.RAST.CDS.1892 or Photobacterium_phosphoreum_A38_bc82__testmultiplegenomes.RAST.CDS.1891.
- Sulfate [extracellular_0] + H+ [extracellular_0] <-> Sulfate [cytosol_0] + H+ [cytosol_0]. sulfate transport in via proton symport (EC 2.A.53.-.-), encoded by Photobacterium_phosphoreum_A38_bc82__testmultiplegenomes.RAST.CDS.1466 or Photobacterium_phosphoreum_A38_bc82__testmultiplegenomes.RAST.CDS.168 or Photobacterium_phosphoreum_A38_bc82__testmultiplegenomes.RAST.CDS.169.
- O2 [extracellular_0] -> O2 [cytosol_0]. O2 transport via diffusion, encoded by unknown gene.
- 3 H+ [extracellular_0] + Nitrate [cytosol_0] + Cytochrome-C-red [cytosol_0] -> H2O [cytosol_0] + Nitrite [cytosol_0] + Cytochrome-C-ox [cytosol_0]. Nitrate reductase cytochrome-c type (2 protons translocated), encoded by (Photobacterium_phosphoreum_A38_bc82__testmultiplegenomes.RAST.CDS.1449 or Photobacterium_phosphoreum_A38_bc82__testmultiplegenomes.RAST.CDS.383) or Photobacterium_phosphoreum_A38_bc82__testmultiplegenomes.RAST.CDS.1622 or Photobacterium_phosphoreum_A38_bc82__testmultiplegenomes.RAST.CDS.1623 or (Photobacterium_phosphoreum_A38_bc82__testmultiplegenomes.RAST.CDS.1624 or Photobacterium_phosphoreum_A38_bc82__testmultiplegenomes.RAST.CDS.1625) or (Photobacterium_phosphoreum_A38_bc82__testmultiplegenomes.RAST.CDS.1453 or Photobacterium_phosphoreum_A38_bc82__testmultiplegenomes.RAST.CDS.1454) or (Photobacterium_phosphoreum_A38_bc82__testmultiplegenomes.RAST.CDS.1450 or Photobacterium_phosphoreum_A38_bc82__testmultiplegenomes.RAST.CDS.384 or Photobacterium_phosphoreum_A38_bc82__testmultiplegenomes.RAST.CDS.385).
- CO2 [extracellular_0] <-> CO2 [cytosol_0]. CO2 transporter via diffusion, encoded by unknown gene.
- Methane [extracellular_0] <-> Methane [cytosol_0]. Methane Transport, encoded by unknown gene.
- 2 H+ [cytosol_0] + Na+ [extracellular_0] <-> 2 H+ [extracellular_0] + Na+ [cytosol_0]. Proton sodium antiport, encoded by Photobacterium_phosphoreum_A38_bc82__testmultiplegenomes.RAST.CDS.786 or Photobacterium_phosphoreum_A38_bc82__testmultiplegenomes.RAST.CDS.3173 or Photobacterium_phosphoreum_A38_bc82__testmultiplegenomes.RAST.CDS.4505 or Photobacterium_phosphoreum_A38_bc82__testmultiplegenomes.RAST.CDS.4505 or Photobacterium_phosphoreum_A38_bc82__testmultiplegenomes.RAST.CDS.2356 or (Photobacterium_phosphoreum_A38_bc82__testmultiplegenomes.RAST.CDS.1345 and Photobacterium_phosphoreum_A38_bc82__testmultiplegenomes.RAST.CDS.860) or Photobacterium_phosphoreum_A38_bc82__testmultiplegenomes.RAST.CDS.1345 or (Photobacterium_phosphoreum_A38_bc82__testmultiplegenomes.RAST.CDS.2394 or Photobacterium_phosphoreum_A38_bc82__testmultiplegenomes.RAST.CDS.2395) or (Photobacterium_phosphoreum_A38_bc82__testmultiplegenomes.RAST.CDS.1890 or Photobacterium_phosphoreum_A38_bc82__testmultiplegenomes.RAST.CDS.1889 or Photobacterium_phosphoreum_A38_bc82__testmultiplegenomes.RAST.CDS.1888) or Photobacterium_phosphoreum_A38_bc82__testmultiplegenomes.RAST.CDS.1516 or (Photobacterium_phosphoreum_A38_bc82__testmultiplegenomes.RAST.CDS.1519 or Photobacterium_phosphoreum_A38_bc82__testmultiplegenomes.RAST.CDS.1520 or Photobacterium_phosphoreum_A38_bc82__testmultiplegenomes.RAST.CDS.1518) or Photobacterium_phosphoreum_A38_bc82__testmultiplegenomes.RAST.CDS.1515 or Photobacterium_phosphoreum_A38_bc82__testmultiplegenomes.RAST.CDS.1517 or Photobacterium_phosphoreum_A38_bc82__testmultiplegenomes.RAST.CDS.4799 or (Photobacterium_phosphoreum_A38_bc82__testmultiplegenomes.RAST.CDS.2845 or Photobacterium_phosphoreum_A38_bc82__testmultiplegenomes.RAST.CDS.2846) or (Photobacterium_phosphoreum_A38_bc82__testmultiplegenomes.RAST.CDS.4823 or Photobacterium_phosphoreum_A38_bc82__testmultiplegenomes.RAST.CDS.4822).
- H2 [cytosol_0] <-> H2 [extracellular_0]. hydrogen transport via diffusion (extracellular to periplasm), encoded by unknown gene.
- H2O [extracellular_0] <-> H2O [cytosol_0]. H2Ot5, encoded by Photobacterium_phosphoreum_A38_bc82__testmultiplegenomes.RAST.CDS.266 or Photobacterium_phosphoreum_A38_bc82__testmultiplegenomes.RAST.CDS.267.
- H2O [cytosol_0] + ATP [cytosol_0] + Galactose [extracellular_0] -> ADP [cytosol_0] + Phosphate [cytosol_0] + H+ [cytosol_0] + Galactose [cytosol_0]. D galactose transport via ABC system, encoded by Photobacterium_phosphoreum_A38_bc82__testmultiplegenomes.RAST.CDS.4336 or Photobacterium_phosphoreum_A38_bc82__testmultiplegenomes.RAST.CDS.4335 or Photobacterium_phosphoreum_A38_bc82__testmultiplegenomes.RAST.CDS.4334.
- H+ [extracellular_0] + Galactose [extracellular_0] <-> H+ [cytosol_0] + Galactose [cytosol_0]. D-galactose transport in via proton symport, encoded by Photobacterium_phosphoreum_A38_bc82__testmultiplegenomes.RAST.CDS.4581 or (Photobacterium_phosphoreum_A38_bc82__testmultiplegenomes.RAST.CDS.3560 or Photobacterium_phosphoreum_A38_bc82__testmultiplegenomes.RAST.CDS.3559).
- Succinate [extracellular_0] + H+ [extracellular_0] <-> Succinate [cytosol_0] + H+ [cytosol_0]. Transport of succinate extracellular (EC 2.A.56.-.-), encoded by (Photobacterium_phosphoreum_A38_bc82__testmultiplegenomes.RAST.CDS.1174 or Photobacterium_phosphoreum_A38_bc82__testmultiplegenomes.RAST.CDS.1175) or Photobacterium_phosphoreum_A38_bc82__testmultiplegenomes.RAST.CDS.165 or Photobacterium_phosphoreum_A38_bc82__testmultiplegenomes.RAST.CDS.2193.
- H+ [extracellular_0] + 4-Hydroxybenzoate [extracellular_0] <-> H+ [cytosol_0] + 4-Hydroxybenzoate [cytosol_0]. 4-Hydroxybenzoate transport via proton symport, encoded by Photobacterium_phosphoreum_A38_bc82__testmultiplegenomes.RAST.CDS.3542 or Photobacterium_phosphoreum_A38_bc82__testmultiplegenomes.RAST.CDS.3541 or Photobacterium_phosphoreum_A38_bc82__testmultiplegenomes.RAST.CDS.3540.
- H2O [cytosol_0] + ATP [cytosol_0] + L-methionine R-oxide [extracellular_0] -> ADP [cytosol_0] + Phosphate [cytosol_0] + H+ [cytosol_0] + L-methionine R-oxide [cytosol_0]. L-methionine R-oxide transport via ABC system, encoded by Photobacterium_phosphoreum_A38_bc82__testmultiplegenomes.RAST.CDS.3136 and Photobacterium_phosphoreum_A38_bc82__testmultiplegenomes.RAST.CDS.3137.
- H2O [cytosol_0] + ATP [cytosol_0] + Pb [cytosol_0] -> ADP [cytosol_0] + Phosphate [cytosol_0] + H+ [cytosol_0] + Pb [extracellular_0]. Lead (Pb+2) ABC transporter, encoded by Photobacterium_phosphoreum_A38_bc82__testmultiplegenomes.RAST.CDS.216 or Photobacterium_phosphoreum_A38_bc82__testmultiplegenomes.RAST.CDS.3227 or Photobacterium_phosphoreum_A38_bc82__testmultiplegenomes.RAST.CDS.3226 or Photobacterium_phosphoreum_A38_bc82__testmultiplegenomes.RAST.CDS.3228.
- PPi [cytosol_0] + H+ [cytosol_0] -> PPi [extracellular_0] + H+ [extracellular_0]. phosphate ABC transporter permease protein, encoded by Photobacterium_phosphoreum_A38_bc82__testmultiplegenomes.RAST.CDS.2028 or Photobacterium_phosphoreum_A38_bc82__testmultiplegenomes.RAST.CDS.2029.
- H+ [extracellular_0] + Putrescine [extracellular_0] -> H+ [cytosol_0] + Putrescine [cytosol_0]. Transport of putrescine extracellular, encoded by Photobacterium_phosphoreum_A38_bc82__testmultiplegenomes.RAST.CDS.2521 or Photobacterium_phosphoreum_A38_bc82__testmultiplegenomes.RAST.CDS.1236 or Photobacterium_phosphoreum_A38_bc82__testmultiplegenomes.RAST.CDS.2515 or Photobacterium_phosphoreum_A38_bc82__testmultiplegenomes.RAST.CDS.2518 or Photobacterium_phosphoreum_A38_bc82__testmultiplegenomes.RAST.CDS.1237 or Photobacterium_phosphoreum_A38_bc82__testmultiplegenomes.RAST.CDS.2513 or Photobacterium_phosphoreum_A38_bc82__testmultiplegenomes.RAST.CDS.2514.
- Ornithine [cytosol_0] + Putrescine [extracellular_0] <-> Ornithine [extracellular_0] + Putrescine [cytosol_0]. putrescine/ornithine antiporter (periplasm), encoded by Photobacterium_phosphoreum_A38_bc82__testmultiplegenomes.RAST.CDS.2521 or Photobacterium_phosphoreum_A38_bc82__testmultiplegenomes.RAST.CDS.1236 or Photobacterium_phosphoreum_A38_bc82__testmultiplegenomes.RAST.CDS.2518 or Photobacterium_phosphoreum_A38_bc82__testmultiplegenomes.RAST.CDS.2515 or Photobacterium_phosphoreum_A38_bc82__testmultiplegenomes.RAST.CDS.2514 or Photobacterium_phosphoreum_A38_bc82__testmultiplegenomes.RAST.CDS.1237 or Photobacterium_phosphoreum_A38_bc82__testmultiplegenomes.RAST.CDS.2513.
- L-Arginine [extracellular_0] + Ornithine [cytosol_0] <-> L-Arginine [cytosol_0] + Ornithine [extracellular_0]. arginine/ornithine antiporter (periplasm), encoded by Photobacterium_phosphoreum_A38_bc82__testmultiplegenomes.RAST.CDS.582 or Photobacterium_phosphoreum_A38_bc82__testmultiplegenomes.RAST.CDS.1777 or Photobacterium_phosphoreum_A38_bc82__testmultiplegenomes.RAST.CDS.2001 or Photobacterium_phosphoreum_A38_bc82__testmultiplegenomes.RAST.CDS.3973 or Photobacterium_phosphoreum_A38_bc82__testmultiplegenomes.RAST.CDS.2002.
- H+ [extracellular_0] + L-Arginine [extracellular_0] <-> L-Arginine [cytosol_0] + H+ [cytosol_0]. ARGt2, encoded by unknown gene.
- H2O [cytosol_0] + ATP [cytosol_0] + Cd2+ [cytosol_0] -> ADP [cytosol_0] + Phosphate [cytosol_0] + H+ [cytosol_0] + Cd2+ [extracellular_0]. Cadmium translocating P type ATPase (EC 3.6.3.3, 3.6.3.46, 3.A.3.-.-), encoded by Photobacterium_phosphoreum_A38_bc82__testmultiplegenomes.RAST.CDS.3227 or Photobacterium_phosphoreum_A38_bc82__testmultiplegenomes.RAST.CDS.216 or Photobacterium_phosphoreum_A38_bc82__testmultiplegenomes.RAST.CDS.3226 or Photobacterium_phosphoreum_A38_bc82__testmultiplegenomes.RAST.CDS.3228.
- H2O [cytosol_0] + ATP [cytosol_0] + Cbl [extracellular_0] -> ADP [cytosol_0] + Phosphate [cytosol_0] + H+ [cytosol_0] + Cbl [cytosol_0]. Cob(1)alamin transport via ABC system (periplasm) (EC 3.6.3.33), encoded by (Photobacterium_phosphoreum_A38_bc82__testmultiplegenomes.RAST.CDS.2252 or Photobacterium_phosphoreum_A38_bc82__testmultiplegenomes.RAST.CDS.2253) or Photobacterium_phosphoreum_A38_bc82__testmultiplegenomes.RAST.CDS.1945 or Photobacterium_phosphoreum_A38_bc82__testmultiplegenomes.RAST.CDS.1014 or Photobacterium_phosphoreum_A38_bc82__testmultiplegenomes.RAST.CDS.1013.
- Succinate [extracellular_0] + 3 H+ [extracellular_0] -> Succinate [cytosol_0] + 3 H+ [cytosol_0]. Succintate transport via proton symport (3 H), encoded by Photobacterium_phosphoreum_A38_bc82__testmultiplegenomes.RAST.CDS.165 or Photobacterium_phosphoreum_A38_bc82__testmultiplegenomes.RAST.CDS.2193.
- H2O [cytosol_0] + ATP [cytosol_0] + Urea [extracellular_0] -> ADP [cytosol_0] + Phosphate [cytosol_0] + H+ [cytosol_0] + Urea [cytosol_0]. Urea-ABC transport, encoded by Photobacterium_phosphoreum_A38_bc82__testmultiplegenomes.RAST.CDS.62 or Photobacterium_phosphoreum_A38_bc82__testmultiplegenomes.RAST.CDS.59 or Photobacterium_phosphoreum_A38_bc82__testmultiplegenomes.RAST.CDS.63 or Photobacterium_phosphoreum_A38_bc82__testmultiplegenomes.RAST.CDS.64 or (Photobacterium_phosphoreum_A38_bc82__testmultiplegenomes.RAST.CDS.61 or Photobacterium_phosphoreum_A38_bc82__testmultiplegenomes.RAST.CDS.60).
- Ca2+ [cytosol_0] + H+ [extracellular_0] <-> Ca2+ [extracellular_0] + H+ [cytosol_0]. calcium transport in/out via proton antiporter (EC 2.A.19.-.-), encoded by Photobacterium_phosphoreum_A38_bc82__testmultiplegenomes.RAST.CDS.2813.
- H+ [extracellular_0] + Glycerol-3-phosphate [extracellular_0] <-> H+ [cytosol_0] + Glycerol-3-phosphate [cytosol_0]. glycerol-3-phosphate transport in via proton symport, encoded by Photobacterium_phosphoreum_A38_bc82__testmultiplegenomes.RAST.CDS.2549.
- H+ [extracellular_0] + L-Arabinose [extracellular_0] <-> H+ [cytosol_0] + L-Arabinose [cytosol_0]. L-arabinose transport via proton symport, encoded by Photobacterium_phosphoreum_A38_bc82__testmultiplegenomes.RAST.CDS.4581.
- H+ [extracellular_0] + L-Leucine [extracellular_0] <-> H+ [cytosol_0] + L-Leucine [cytosol_0]. Branched chain amino acid:H+ symporter (Leucine), encoded by Photobacterium_phosphoreum_A38_bc82__testmultiplegenomes.RAST.CDS.2224.
- H2O [cytosol_0] + ATP [cytosol_0] + Cys-Gly [extracellular_0] -> ADP [cytosol_0] + Phosphate [cytosol_0] + H+ [cytosol_0] + Cys-Gly [cytosol_0]. oligopeptide transporting ATPase (EC 3.6.3.23, 3.A.1.5.-), encoded by Photobacterium_phosphoreum_A38_bc82__testmultiplegenomes.RAST.CDS.2478 or Photobacterium_phosphoreum_A38_bc82__testmultiplegenomes.RAST.CDS.2476 or Photobacterium_phosphoreum_A38_bc82__testmultiplegenomes.RAST.CDS.2475.
- H2O [cytosol_0] + ATP [cytosol_0] + Ni2+ [extracellular_0] -> ADP [cytosol_0] + Phosphate [cytosol_0] + H+ [cytosol_0] + Ni2+ [cytosol_0]. nickel transport via ABC system (EC 3.6.3.24, 7.2.2.i), encoded by Photobacterium_phosphoreum_A38_bc82__testmultiplegenomes.RAST.CDS.3435 or Photobacterium_phosphoreum_A38_bc82__testmultiplegenomes.RAST.CDS.2477.
- H+ [extracellular_0] + K+ [extracellular_0] <-> H+ [cytosol_0] + K+ [cytosol_0]. potassium irreversible transport via proton symporter (EC 2.A.37.-.-), encoded by Photobacterium_phosphoreum_A38_bc82__testmultiplegenomes.RAST.CDS.2374 or Photobacterium_phosphoreum_A38_bc82__testmultiplegenomes.RAST.CDS.3549 or (Photobacterium_phosphoreum_A38_bc82__testmultiplegenomes.RAST.CDS.2375 or Photobacterium_phosphoreum_A38_bc82__testmultiplegenomes.RAST.CDS.2376 or Photobacterium_phosphoreum_A38_bc82__testmultiplegenomes.RAST.CDS.2453).
- Nicotinamide ribonucleotide [extracellular_0] <-> Nicotinamide ribonucleotide [cytosol_0]. NMN permease (periplasm), encoded by Photobacterium_phosphoreum_A38_bc82__testmultiplegenomes.RAST.CDS.3927.
- H2O [cytosol_0] + ATP [cytosol_0] + L-Methionine [extracellular_0] -> ADP [cytosol_0] + Phosphate [cytosol_0] + L-Methionine [cytosol_0] + H+ [cytosol_0]. nonpolar amino acid transporting ATPase (EC 3.6.3.22), encoded by (Photobacterium_phosphoreum_A38_bc82__testmultiplegenomes.RAST.CDS.3137 and Photobacterium_phosphoreum_A38_bc82__testmultiplegenomes.RAST.CDS.3136) or (Photobacterium_phosphoreum_A38_bc82__testmultiplegenomes.RAST.CDS.3138 or Photobacterium_phosphoreum_A38_bc82__testmultiplegenomes.RAST.CDS.3139 or Photobacterium_phosphoreum_A38_bc82__testmultiplegenomes.RAST.CDS.4695).
- H2O [cytosol_0] + ATP [cytosol_0] + Zn2+ [extracellular_0] -> ADP [cytosol_0] + Phosphate [cytosol_0] + Zn2+ [cytosol_0] + H+ [cytosol_0]. zinc transport via ABC system (EC 3.A.1.15.-, 7.2.2.s), encoded by (Photobacterium_phosphoreum_A38_bc82__testmultiplegenomes.RAST.CDS.1372 or Photobacterium_phosphoreum_A38_bc82__testmultiplegenomes.RAST.CDS.4630) or (Photobacterium_phosphoreum_A38_bc82__testmultiplegenomes.RAST.CDS.4631 or Photobacterium_phosphoreum_A38_bc82__testmultiplegenomes.RAST.CDS.1374 or Photobacterium_phosphoreum_A38_bc82__testmultiplegenomes.RAST.CDS.4632) or ((Photobacterium_phosphoreum_A38_bc82__testmultiplegenomes.RAST.CDS.1373 or Photobacterium_phosphoreum_A38_bc82__testmultiplegenomes.RAST.CDS.4633) and Photobacterium_phosphoreum_A38_bc82__testmultiplegenomes.RAST.CDS.4767).
- H+ [extracellular_0] + Palmitate [extracellular_0] <-> H+ [cytosol_0] + Palmitate [cytosol_0]. Hexadecanoate transport via proton symport, encoded by Photobacterium_phosphoreum_A38_bc82__testmultiplegenomes.RAST.CDS.1506 or Photobacterium_phosphoreum_A38_bc82__testmultiplegenomes.RAST.CDS.513 or Photobacterium_phosphoreum_A38_bc82__testmultiplegenomes.RAST.CDS.1507 or Photobacterium_phosphoreum_A38_bc82__testmultiplegenomes.RAST.CDS.512 or Photobacterium_phosphoreum_A38_bc82__testmultiplegenomes.RAST.CDS.80.